A KEGG organism pathway
Organism: Terrilactibacillus sp. S3-3 (Prokaryotes > Bacteria > Bacilli > Terrilactibacillus)
Projected from a reference pathway through KEGG orthologs, so not all of it need apply to this organism.
Only part of this genome's gene assignments is listed here.

Interactions and regulation (reference wiring, genes placed by orthology):
  Key: -> activation, -| inhibition, => induced expression, =| repressed expression, --- binding, -+- dissociation, ..> indirect effect, -/- lost interaction, ... state change.
  dltC --- D-Alanine

Genes:
  QS257_17070: N-acetylmuramoyl-L-alanine amidase [K01448; EC 3.5.1.28]
  QS257_18315: N-acetylmuramoyl-L-alanine amidase [K01448; EC 3.5.1.28]
  QS257_20080: N-acetylmuramoyl-L-alanine amidase [K01448; EC 3.5.1.28]
  dltD (QS257_14610): D-alanine transfer protein [K03740]
  dltC (QS257_14605): D-alanine--poly(phosphoribitol) ligase subunit 2 [K14188; EC 6.1.1.13]

Name of this pathway: Cationic antimicrobial peptide (CAMP) resistance - Terrilactibacillus sp. S3-3
KEGG pathway tei01503
Class: Human Diseases > Drug resistance: antimicrobial
